Organism: Quercus suber

Inferred computationally, by protein orthology, from the curated rice pathway; names of forms and residue numbers follow that pathway's proteins.

Steps:

Step 1. Glutathione-disulfide reductase
Inputs: GSSG + NADPH + H+
Outputs: 2 GSH + NADP+
Takes place in: cytosol
Catalysed by: Glutathione-disulfide reductase., glutathione-disulfide reductase (NADPH) activity (EC 1.8.1.7)
Where:
  GSSG = glutathione disulfide(2-)
  GSH = glutathionate(1-)
  Glutathione-disulfide reductase. = any of gene-CFP56_43111, gene-CFP56_02122
Follows, from another pathway: glutathione peroxidase
Leads on, in another pathway, to: glutathione peroxidase

Members (2): gene-CFP56_02122, gene-CFP56_43111

Pathway: Glutathione redox reactions II
Plant Reactome R-QSU-1119298

Parent pathway: Cofactor biosyntheses